Galactose metabolism - Mizuhopecten yessoensis (Yesso scallop)
KEGG pathway myi00052
Organism: Mizuhopecten yessoensis (Yesso scallop) (Eukaryotes > Animals > other Protostomes > Mollusks)
The steps and any description are KEGG's general ones. This genome's genes are matched to them by orthology.
Class: Metabolism > Carbohydrate metabolism

[Galactose degradation, Leloir pathway, galactose => alpha-D-glucose-1P (module M00632, partly present)]
1. D-Galactose <=> alpha-D-Galactose (R10619, EC 5.1.3.3). Catalysed by aldose 1-epimerase: 110449965, 110460200.
2. alpha-D-Galactose => alpha-D-Galactose 1-phosphate. ATP + alpha-D-Galactose <=> ADP + alpha-D-Galactose 1-phosphate (R01092, EC 2.7.1.6). Catalysed by galactokinase: 110453912.
3. alpha-D-Galactose 1-phosphate + UDP-glucose <=> UDP-alpha-D-galactose + D-Glucose 1-phosphate. Reaction R00955. No gene is listed for this step.
4. UDP-alpha-D-galactose <=> UDP-glucose. UDP-glucose <=> UDP-alpha-D-galactose (R00291, EC 5.1.3.2). Catalysed by UDP-glucose 4-epimerase: 110448323.

[Further reactions]
  D-Tagatose 6-phosphate <=> D-Tagatose 1,6-bisphosphate. D-Tagatose 6-phosphate + ATP <=> D-Tagatose 1,6-bisphosphate + ADP (R03236, EC 2.7.1.11). Catalysed by 6-phosphofructokinase 1: 110463050.
  D-Tagatose 6-phosphate <=> D-Tagatose 1,6-bisphosphate. CTP + D-Tagatose 6-phosphate <=> CDP + D-Tagatose 1,6-bisphosphate (R03237, EC 2.7.1.11). Catalysed by 6-phosphofructokinase 1: 110463050.
  D-Tagatose 6-phosphate <=> D-Tagatose 1,6-bisphosphate. UTP + D-Tagatose 6-phosphate <=> UDP + D-Tagatose 1,6-bisphosphate (R03238, EC 2.7.1.11). Catalysed by 6-phosphofructokinase 1: 110463050.
  D-Tagatose 6-phosphate <=> D-Tagatose 1,6-bisphosphate. ITP + D-Tagatose 6-phosphate <=> IDP + D-Tagatose 1,6-bisphosphate (R03239, EC 2.7.1.11). Catalysed by 6-phosphofructokinase 1: 110463050.
  UDP-alpha-D-galactose => Lactose. UDP-alpha-D-galactose + D-Glucose <=> UDP + Lactose (R00503, EC 2.4.1.22). Catalysed by beta-1,4-galactosyltransferase 2: 110446269.
  Lactose => alpha-D-Glucose + D-Galactose. Lactose + H2O <=> alpha-D-Glucose + D-Galactose (R01678, EC 3.2.1.108, 3.2.1.23). Catalysed by lactase-phlorizin hydrolase: 110453818; beta-galactosidase: 110454017, 110454023, 110454035.
  alpha-D-Glucose <=> alpha-D-Glucose 6-phosphate. ATP + alpha-D-Glucose <=> ADP + alpha-D-Glucose 6-phosphate (R01786, EC 2.7.1.1). Catalysed by hexokinase: 110461639, 110441973, 110462998.
  alpha-D-Glucose 6-phosphate <=> alpha-D-Glucose. alpha-D-Glucose 6-phosphate + H2O <=> alpha-D-Glucose + Orthophosphate (R01788, EC 3.1.3.9). Catalysed by glucose-6-phosphatase: 110445661.
  Sucrose => D-Glucose + D-Fructose. Sucrose + H2O <=> D-Fructose + D-Glucose (R00801, EC 3.2.1.10, 3.2.1.20, 3.2.1.48). Catalysed by sucrase-isomaltase: 110459523; maltase-glucoamylase: 110466703; lysosomal alpha-glucosidase: 110466933.
  D-Glucose 1-phosphate <=> UDP-glucose. UTP + D-Glucose 1-phosphate <=> Diphosphate + UDP-glucose (R00289, EC 2.7.7.9). Catalysed by UTP--glucose-1-phosphate uridylyltransferase: 110441408.
  D-Glucose 1-phosphate <=> alpha-D-Glucose 6-phosphate (R00959, EC 5.4.2.2). Catalysed by phosphoglucomutase: 110445181; phosphoglucomutase / phosphopentomutase: 110459225.
